Oxalate degradation in Streptomyces viridochromogenes DSM 40736

Class: Metabolic intermediate degradation. Proteins placed by automatic annotation (unreviewed entries).

Sub-pathway: CO(2) and formate from oxalate
Step 1 of 2: formyl-CoA transferase (EC 2.8.3.16). Genes: frc (SSQG_06574, D9X5S5)
  formyl-CoA + oxalate = oxalyl-CoA + formate [RHEA:16545]
